AGORA2 Vallitalea guaymasensis L81: Valine, leucine, and isoleucine metabolism
Organism: Vallitalea guaymasensis L81
25 reactions and 22 genes.

reaction | equation | compartment | EC | gene rule | PMID
23DHMPO: (R)-2,3-Dihydroxy-3-methylpentanoate:NADP+ oxidoreductase | (R)-2,3-Dihydroxy-3-methylpentanoate + NADP+ <-> (R)-3-Hydroxy-3-methyl-2-oxopentanoate + H+ + NADPH | cytosol | 1.1.1.86 | VguL81_RS01710 | -
2AHBUTI: (S)-2-Aceto-2-hydroxybutanoate isomerase | (S)-2-Aceto-2-hydroxybutanoate <-> (R)-3-Hydroxy-3-methyl-2-oxopentanoate | cytosol | 1.1.1.86, 5.4.99.3 | VguL81_RS01710 | -
ACOADH2: acyl-CoA dehydrogenase (Isobutiryl-CoA) | 2 isobutyryl-CoA(4-) + O2 -> 2 2-Methylprop-2-enoyl-CoA + 2 H2O | cytosol | 1.3.8.1 | VguL81_RS18520 or VguL81_RS05710 | -
DHAD1: dihydroxy-acid dehydratase (2,3-dihydroxy-3-methylbutanoate) | (R)-2,3-Dihydroxy-3-methylbutanoate -> 3-methyl-2-oxobutanoate + H2O | cytosol | 4.2.1.9 | VguL81_RS22915 or VguL81_RS01830 or VguL81_RS01685 | -
3MOBS: 3-methyl-2-oxobutanoate synthase | 3-Carboxy-3-hydroxy-4-methylpentanoate + CoA + H+ <-> 3-methyl-2-oxobutanoate + Acetyl-CoA + H2O | cytosol | 2.3.3.13, 4.1.3.12 | VguL81_RS23620 | -
VALTA: Valine Transaminase | 2-Oxoglutarate + L-valine <-> 3-methyl-2-oxobutanoate + L-glutamate | cytosol | 2.6.1.42, 2.6.1.6 | VguL81_RS16630 | -
ILETA: Isoleucine Transaminase | 2-Oxoglutarate + L-isoleucine <-> 3-methyl-2-oxopentanoate + L-glutamate | cytosol | 2.6.1.42 | VguL81_RS16630 | -
OIVD3: 2-oxoisovalerate dehydrogenase (acylating; 3-methyl-2-oxopentanoate) | 3-methyl-2-oxopentanoate + CoA + NAD+ -> 2-methylbutanoyl-CoA(4-) + CO2 + NADH | cytosol | 1.2.1.25 | - | -
ACOAD20: (S)-2-methylbutanoyl-CoA:oxygen 2,3-oxidoreductase | 2 2-methylbutanoyl-CoA(4-) + O2 -> 2 2-methylcrotonoyl-CoA(4-) + 2 H2O | cytosol | 1.3.8.1 | VguL81_RS05710 or VguL81_RS18520 | -
LEUTA: Leucine Transaminase | 2-Oxoglutarate + L-leucine <-> 4-methyl-2-oxopentanoate + L-glutamate | cytosol | 2.6.1.42, 2.6.1.6, 2.6.1.67 | VguL81_RS16630 | -
OIVD1r: 2-oxoisovalerate dehydrogenase (acylating; 4-methyl-2-oxopentaoate) | 4-methyl-2-oxopentanoate + CoA + NAD+ <-> CO2 + Isovaleryl-CoA + NADH | cytosol | 1.2.1.25 | - | -
DHAD2: Dihydroxy-acid dehydratase (2,3-dihydroxy-3-methylpentanoate) | (R)-2,3-Dihydroxy-3-methylpentanoate -> 3-methyl-2-oxopentanoate + H2O | cytosol | 4.2.1.9 | VguL81_RS22915 or VguL81_RS01685 or VguL81_RS01830 | -
IPMDr: 3-isopropylmalate dehydrogenase (EC 1.1.1.85) | 3-Carboxy-2-hydroxy-4-methylpentanoate + NAD+ <-> 3-Carboxy-4-methyl-2-oxopentanoate + H+ + NADH | cytosol | 1.1.1.85 | VguL81_RS01690 | -
IPPMIa: 3-isopropylmalate dehydratase | 3-Carboxy-2-hydroxy-4-methylpentanoate <-> 2-Isopropylmaleate + H2O | cytosol | 4.2.1.33 | VguL81_RS01695 or VguL81_RS01700 or (VguL81_RS01695 and VguL81_RS01700) | -
IPPMIb: 2-isopropylmalate hydratase | 2-Isopropylmaleate + H2O <-> 3-Carboxy-3-hydroxy-4-methylpentanoate | cytosol | 4.2.1.33 | VguL81_RS01695 or VguL81_RS01700 or (VguL81_RS01700 and VguL81_RS01695) | -
KARA1: ketol-acid reductoisomerase (2,3-dihydroxy-3-methylbutanoate) | (R)-2,3-Dihydroxy-3-methylbutanoate + NADP+ <-> (S)-2-Acetolactate + H+ + NADPH | cytosol | 1.1.1.86 | VguL81_RS01710 | -
ACLS_b: 2-Acetolactate pyruvate-lyase (carboxylating) | (S)-2-Acetolactate + Thiamine diphosphate <-> Hydroxy ethyl Thiamin diphosphate + Pyruvate | cytosol | 2.2.1.6 | (VguL81_RS27460 or VguL81_RS01680) and VguL81_RS01715 | -
ACHBPL: (S)-2-Aceto-2-hydroxybutanoate pyruvate-lyase (carboxylating) | 2-Oxobutanoate + Hydroxy ethyl Thiamin diphosphate <-> (S)-2-Aceto-2-hydroxybutanoate + Thiamine diphosphate | cytosol | 2.2.1.6 | VguL81_RS01715 and (VguL81_RS27460 or VguL81_RS01680) | -
ACLS_a: pyruvatethiamin diphosphate acetaldehydetransferase | H+ + Pyruvate + Thiamine diphosphate -> CO2 + Hydroxy ethyl Thiamin diphosphate | cytosol | 2.2.1.6 | (VguL81_RS01680 or VguL81_RS27460) and VguL81_RS01715 | -
ALACI: (S)-2-Acetolactate isomerase | (S)-2-Acetolactate <-> 2-Oxo-3-hydroxyisovalerate | cytosol | 5.4.99.3, 1.1.1.86 | VguL81_RS01710 | -
KARA3: ketol-acid reductoisomerase (2,3-dihydroxy-3-methylbutanoate) | (R)-2,3-Dihydroxy-3-methylbutanoate + NADP+ <-> 2-Oxo-3-hydroxyisovalerate + H+ + NADPH | cytosol | 1.1.1.86 | VguL81_RS01710 | -
MACCOAT: 2-Methylacetyl-CoA thiolase | 2-methylacetoacetyl-CoA(4-) + CoA -> Acetyl-CoA + Propanoyl-CoA | cytosol | 2.3.1.16 | VguL81_RS04985 or VguL81_RS24025 | -
MGCOAH: (S)-3-Hydroxy-3-methylglutaryl-CoA hydro-lyase | Hydroxymethylglutaryl-CoA <-> trans-3-methylglutaconyl-CoA(5-) + H2O | cytosol | 4.2.1.18 | VguL81_RS05830 | -
MMSAD2: methylmalonate-semialdehyde dehydrogenase (propanol) | CoA + NAD+ + Propanal -> H+ + NADH + Propanoyl-CoA | cytosol | 1.2.1.27 | VguL81_RS06675 | -
OCOAT1r: 3-oxoacid CoA-transferase (Succinyl-CoA: acetoacetate) | Acetoacetate + Succinyl-CoA <-> Acetoacetyl-CoA + Succinate | cytosol | 2.8.3.5 | (VguL81_RS26305 or VguL81_RS04995) and (VguL81_RS04990 or VguL81_RS26310) | -

Genes: VguL81_RS01710, VguL81_RS23620, VguL81_RS01715, VguL81_RS27460, VguL81_RS01680, VguL81_RS05710, VguL81_RS18520, VguL81_RS22915, VguL81_RS01830, VguL81_RS01685, VguL81_RS16630, VguL81_RS01690, VguL81_RS01695, VguL81_RS01700, VguL81_RS04985, VguL81_RS24025, VguL81_RS05830, VguL81_RS06675, VguL81_RS26305, VguL81_RS04995, VguL81_RS04990, VguL81_RS26310